Oxidative phosphorylation - Actinoplanes sichuanensis
KEGG pathway asic00190
Organism: Actinoplanes sichuanensis (Prokaryotes > Bacteria > Actinomycetota > Actinoplanes)
Derived from the reference map by orthology, which does not show that the pathway is active here.
Class: Metabolism > Energy metabolism

Reactions
* Succinate + Quinone => Fumarate + Hydroquinone. Quinone + Succinate <=> Hydroquinone + Fumarate (R02164, EC 1.3.5.1). Catalysed by succinate dehydrogenase flavoprotein subunit: Q0Z83_096110, Q0Z83_072480; succinate dehydrogenase iron-sulfur subunit: Q0Z83_096100, Q0Z83_072490; succinate dehydrogenase cytochrome b subunit: Q0Z83_072470.
* Ubiquinone + NADH + H+ => Ubiquinol + NAD+. Ubiquinone + NADH + H+ + 4 H+ <=> Ubiquinol + NAD+ + 4 H+ (R11945, EC 7.1.1.2). Catalysed by NADH-quinone oxidoreductase subunit A: Q0Z83_085590, Q0Z83_094160; NADH-quinone oxidoreductase subunit B: Q0Z83_085580, Q0Z83_082670; NADH-quinone oxidoreductase subunit C: Q0Z83_085570, Q0Z83_082620; NADH-quinone oxidoreductase subunit D: Q0Z83_085560, Q0Z83_091850; NADH-quinone oxidoreductase subunit E: nuoE (Q0Z83_085550); NADH-quinone oxidoreductase subunit F: nuoF (Q0Z83_085540); NADH-quinone oxidoreductase subunit G: Q0Z83_085530; NADH-quinone oxidoreductase subunit H: nuoH (Q0Z83_085520), Q0Z83_082610; NADH-quinone oxidoreductase subunit I: nuoI (Q0Z83_085510), Q0Z83_082600; NADH-quinone oxidoreductase subunit J: Q0Z83_085500, Q0Z83_082590; NADH-quinone oxidoreductase subunit K: nuoK_2 (Q0Z83_085490), nuoK_1 (Q0Z83_082580); NADH-quinone oxidoreductase subunit L: nuoL (Q0Z83_085480), Q0Z83_082570; NADH-quinone oxidoreductase subunit M: Q0Z83_085470, Q0Z83_082560; NADH-quinone oxidoreductase subunit N: nuoN (Q0Z83_085460), Q0Z83_082550.

Other genes on the map
* Q0Z83_046630: FAD-dependent oxidoreductase [K03885; EC 1.6.5.9]
* Q0Z83_062580: NAD(P)/FAD-dependent oxidoreductase [K03885; EC 1.6.5.9]
* Q0Z83_069320: NAD(P)/FAD-dependent oxidoreductase [K03885; EC 1.6.5.9]
* Q0Z83_080220: NAD(P)/FAD-dependent oxidoreductase [K03885; EC 1.6.5.9]
* Q0Z83_073130: ubiquinol-cytochrome c reductase iron-sulfur subunit [K03890; EC 7.1.1.8]
* Q0Z83_073120: cytochrome bc complex cytochrome b subunit [K03891; EC 7.1.1.8]
* Q0Z83_073140: cytochrome c [K03889; EC 7.1.1.8]
* Q0Z83_070820: heme o synthase [K02257; EC 2.5.1.141]
* Q0Z83_073240: cytochrome c oxidase subunit 4 [K27109; EC 7.1.1.9]
* Q0Z83_073150: heme-copper oxidase subunit III [K02276; EC 7.1.1.9]
* ctaD_1 (Q0Z83_051610): cytochrome c oxidase subunit I [K02274; EC 7.1.1.9]
* ctaD_2 (Q0Z83_069780): cytochrome c oxidase subunit I [K02274; EC 7.1.1.9]
* ctaD_3 (Q0Z83_078670): cytochrome c oxidase subunit I [K02274; EC 7.1.1.9]
* Q0Z83_073250: cytochrome c oxidase subunit II [K02275; EC 7.1.1.9]
* Q0Z83_070790: COX15/CtaA family protein [K02259; EC 1.17.99.9]
* Q0Z83_054950: cytochrome ubiquinol oxidase subunit I [K00425; EC 7.1.1.7]
* Q0Z83_055990: cytochrome ubiquinol oxidase subunit I [K00425; EC 7.1.1.7]
* cydB_1 (Q0Z83_054960): cytochrome d ubiquinol oxidase subunit II [K00426; EC 7.1.1.7]
* cydB_2 (Q0Z83_056000): cytochrome d ubiquinol oxidase subunit II [K00426; EC 7.1.1.7]
* atpA (Q0Z83_097970): F0F1 ATP synthase subunit alpha [K02111; EC 7.1.2.2, 7.2.2.1]
* atpD (Q0Z83_097990): F0F1 ATP synthase subunit beta [K02112; EC 7.1.2.2, 7.2.2.1]
* Q0Z83_097980: F0F1 ATP synthase subunit gamma [K02115]
* Q0Z83_097960: F0F1 ATP synthase subunit delta [K02113]
* Q0Z83_098010: hypothetical protein [K02114]
* atpB (Q0Z83_097930): F0F1 ATP synthase subunit A [K02108]
* Q0Z83_097950: F0F1 ATP synthase subunit B [K02109]
* atpE (Q0Z83_097940): ATP synthase F0 subunit C [K02110]
* Q0Z83_091550: inorganic diphosphatase [K01507; EC 3.6.1.1]
* Q0Z83_099210: RNA degradosome polyphosphate kinase [K00937; EC 2.7.4.1]
* ppk2_3 (Q0Z83_102800): polyphosphate kinase 2 [K22468; EC 2.7.4.34]
* ppk2_1 (Q0Z83_015450): polyphosphate kinase 2 [K22468; EC 2.7.4.34]
* ppk2_2 (Q0Z83_080100): polyphosphate kinase 2 [K22468; EC 2.7.4.34]

Modules complete in this genome
* NADH:quinone oxidoreductase, prokaryotes (M00144)
* Cytochrome bc1 complex respiratory unit (M00151)
* Cytochrome c oxidase, prokaryotes (M00155)
* F-type ATPase, prokaryotes and chloroplasts (M00157)
